L-histidine biosynthesis in Candidatus Rickettsiella isopodorum

Class: Amino-acid biosynthesis. Proteins placed by automatic annotation (unreviewed entries).

Sub-pathway: L-histidine from 5-phospho-alpha-D-ribose 1-diphosphate
Step 7 of 9: histidinol-phosphate transaminase (EC 2.6.1.9). Genes: A1D18_05455 (A0A1J8NG35)
  L-histidinol phosphate + 2-oxoglutarate = 3-(imidazol-4-yl)-2-oxopropyl phosphate + L-glutamate [RHEA:23744]
